One subsystem of EMBL GEMs Paenibacillus durus DSM 1735, a genome-scale metabolic model of Paenibacillus durus DSM 1735: 13 reactions and 10 genes.
The model file names no subsystems; reactions are grouped by the subsystem or pathway that their identifiers have in BiGG, VMH, KEGG or MetaCyc, so a group may be only a fragment of its pathway.

1. Aldehyde dehydrogenase  aminoacetaldehyde  NAD
   H2O + NAD+ + Aminoacetaldehyde → Glycine + H+ + NADH  (cytosol)

2. Aldehyde dehydrogenase  hexanal  NAD, EC 1.2.1.3, 1.2.1.36, 1.2.1.48
   H2O + NAD+ + Hexanal → 2 H+ + Hexanoate (n-C6:0) + NADH  (cytosol)

3. Arabinose reductase, EC 1.1.1.2, 1.1.1.21
   L-Arabinose + H+ + NADPH ⇌ NADP+ + L Arabinitol  (cytosol)
   Genes: WP_042206227.1 or WP_042206293.1

4. Beta glucosidase  cellobiose, EC 3.2.1.21, 3.2.1.74
   H2O + Cellobiose → 2 D-Glucose  (extracellular space)
   Genes: WP_042205929.1

5. Beta glucosidase  methyl alpha D glucoside, EC 3.2.1.21
   H2O + Alpha Methyl D glucoside → D-Glucose + Methanol  (extracellular space)
   Genes: WP_042205929.1

6. Beta glucosidase, EC 3.2.1.21
   H2O + Beta Methylglucoside → D-Glucose + Methanol  (extracellular space)
   Genes: WP_042205929.1

7. Glyoxalate carboligase, EC 4.1.1.47
   2 Glyoxylate + H+ → CO2 + 2 Hydroxy 3 oxopropanoate  (cytosol)

8. 2 hydroxy 3 oxopropionate reductase  NAD, EC 1.1.1, 1.1.1.60
   (R)-Glycerate + NAD+ ⇌ H+ + NADH + 2 Hydroxy 3 oxopropanoate  (cytosol)
   Genes: WP_042205647.1

9. Gluconokinase, EC 2.7.1.12
   ATP + D Gluconate → 6-Phospho-D-gluconate + ADP + H+  (cytosol)
   Genes: WP_042204644.1

10. Methyl cis aconitase
   2-Methylcitrate ⇌ Methylisocitrate  (cytosol)

11. Maltodextrin glucosidase  dextrin
   2 H2O + Dextrin → 2 D-Glucose  (cytosol)
   Genes: WP_042205539.1

12. B phosphoglucomutase, EC 5.4.2.6
   Beta D glucose 6 phosphate ⇌ Beta D Glucose 1 phosphate  (cytosol)
   Genes: WP_042205994.1

13. Succinate dehydrogenase
   FADH2 [cytosol] + 2 H+ [extracellular space] + Menaquinone 7 [cytosol] → FAD [cytosol] + 2 H+ [cytosol] + Menaquinol 7 [cytosol]
   Genes: WP_042208055.1 and WP_042208056.1 and WP_042209576.1

Subsystem: Carbohydrates and related molecules